Organism: Solanum lycopersicum
Source: MapMan bin assignment (MapMan store resource 539)

Genes assigned to this bin (1):
- LOC101245773 (metaxin-related protein)

MapMan bin: Protein translocation > mitochondrion > outer mitochondrion membrane SAM insertion system > component Metaxin
Identifier: 23.2.3.2
Parent bin: Protein translocation > mitochondrion > outer mitochondrion membrane SAM insertion system
